A KEGG organism pathway
Organism: Methanothermobacter thermautotrophicus (Prokaryotes > Archaea > Methanobacteriota > Methanothermobacter)
Projected from a reference pathway through KEGG orthologs, so not all of it need apply to this organism.

[Genes]
MTH_44: ribosomal protein Sa (E.coli) [K02967]
MTH_8: ribosomal protein S3 (E.coli) [K02982]
MTH_35: ribosomal protein S9 (E.coli) [K02986]
MTH_23: ribosomal protein S2 (E.coli) [K02988]
MTH_1056: ribosomal protein S5 (E.coli) [K02992]
MTH_18: ribosomal protein S15a (E.coli) [K02994]
MTH_39: ribosomal protein S16 (E.coli) [K02871, K02996]
MTH_1059: ribosomal protein S20 (E.coli) [K02946]
MTH_36: ribosomal protein S14 (E.coli) [K02948]
MTH_1055: ribosomal protein S23 (E.coli) [K02950]
MTH_34: ribosomal protein S18 (E.coli) [K02952]
MTH_17: ribosomal protein S29 (E.coli) [K02954]
MTH_1423: ribosomal protein S13 (E.coli) [K02956]
MTH_12: ribosomal protein S11 (E.coli) [K02961]
MTH_6: ribosomal protein S15 (E.coli) [K02965]
MTH_1593: ribosomal protein S3a [K02984]
MTH_15: ribosomal protein S4 [K02987]
MTH_260: ribosomal protein S6 [K02991]
MTH_207: ribosomal protein S8 [K02995]
MTH_803: ribosomal protein S17 [K02962]
MTH_1616: ribosomal protein S19 [K02966]
MTH_267: ribosomal protein S24 [K02974]
MTH_1309: ribosomal protein S27 [K02978]
MTH_268: ribosomal protein S27a [K02977]
MTH_256: ribosomal protein S28 [K02979]
MTH_1680: ribosomal protein L10a (E.coli) [K02863]
MTH_5: ribosomal protein L8 (E.coli) [K02886]
MTH_2: ribosomal protein L3 (E.coli) [K02906]
MTH_16: ribosomal protein L11 (E.coli) [K02931]
MTH_19: ribosomal protein L9 (E.coli) [K02933]
MTH_1681: ribosomal protein Lp0 (E.coli) [K02864]
MTH_1679: ribosomal protein L12 (E.coli) [K02867]
MTH_1682: ribosomal protein Lp1 [K02869]
MTH_13: ribosomal protein L23 (E.coli) [K02874]
MTH_25: ribosomal protein L27a (E.coli) [K02876]
MTH_22: ribosomal protein L5 [K02881]
MTH_7: ribosomal protein L17 (E.coli) [K02890]
MTH_4: ribosomal protein L23a (E.coli) [K02892]
MTH_14: ribosomal protein L26 (E.coli) [K02895]
MTH_9: ribosomal protein L35 (E.coli) [K02904]
MTH_24: ribosomal protein L7 (E.coli) [K02907]
MTH_3: ribosomal protein L4 (E.coli) [K02930]
MTH_255: ribosomal protein L7a [K02936]
MTH_1119: ribosomal protein L10 [K02866]
MTH_31: ribosomal protein L14 [K02875]
MTH_690: ribosomal protein L15 [K02877]
MTH_38: ribosomal protein L18 (E.coli) [K02883]
MTH_21: ribosomal protein L19 [K02885]
MTH_1323: ribosomal protein L21 [K02889]
MTH_257: ribosomal protein L24 [K02896]
MTH_1053: ribosomal protein L30 [K02908]
MTH_1612: ribosomal protein L31 [K02910]
MTH_20: ribosomal protein L32 [K02912]
MTH_29: ribosomal protein L34 (E.coli) [K02915]
MTH_648: ribosomal protein L37 [K02922]
MTH_681: ribosomal protein L37a [K02921]
MTH_1613: ribosomal protein L39 [K02924]
MTH_553: ribosomal protein L40 [K02927]
MTH_1310: ribosomal protein L36a [K02929]
MTH_1610: ribosomal protein L18a [K02944]
MTH_1753: 16S ribosomal RNA [K01977]
MTH_1888: 16S ribosomal RNA [K01977]
MTH_1755: 23S ribosomal RNA [K01980]
MTH_1890: 23S ribosomal RNA [K01980]
MTH_1756: 5S ribosomal RNA [K01985]
MTH_1891: 5S ribosomal RNA [K01985]

The pathway described above: Ribosome - Methanothermobacter thermautotrophicus
KEGG pathway mth03010
Class: Genetic Information Processing > Translation
